EMBL GEMs Thermocrinis minervae DSM 19557: Alternate Carbon Metabolism
Organism: Thermocrinis minervae DSM 19557
26 reactions and 16 genes.
The model file names no subsystems; reactions are grouped by the subsystem or pathway that their identifiers have in BiGG, VMH, KEGG or MetaCyc, so a group may be only a fragment of its pathway.

1. S-Propane-1,2-diol facilitated transport (12PPDt)
   (S)-Propane-1,2-diol [extracellular space] <-> (S)-Propane-1,2-diol [cytosol]

2. Lacaldehyde reductase (S-propane-1,2-diol forming) (LCARS), EC 1.1.1.77
   H+ + L-Lactaldehyde + NADH <-> (S)-Propane-1,2-diol + NAD+  (cytosol)
   Genes: WP_079654317.1

3. Arabinose-5-phosphate isomerase (A5PISO), EC 5.3.1.13
   D-Ribulose 5-phosphate <-> D-Arabinose 5-phosphate  (cytosol)
   Genes: WP_079653649.1

4. L-fucose isomerase (ARABDI), EC 5.3.1.3
   D Arabinose <-> D-Ribulose  (cytosol)
   Genes: WP_079653276.1

5. 3,5-cyclic-nucleotide phosphodiesterase (CDGUNPD)
   H2O + Cyclic diguanosine monophosphate -> H+ + 5-Phosphoguanylyl(3->5)guanosine  (cytosol)
   Genes: WP_079653852.1 or WP_079654056.1 or WP_079654129.1 or WP_079654551.1

6. Glycerol-3-phosphate dehydrogenase (NADP) (G3PD2), EC 1.1.1.94
   Glycerol 3-phosphate + NADP+ <-> Dihydroxyacetone phosphate + H+ + NADPH  (cytosol)
   Genes: WP_079654039.1

7. Galactokinase (GALKr), EC 2.7.1.6
   ATP + D-Galactose <-> ADP + Alpha-D-Galactose 1-phosphate + H+  (cytosol)

8. Hydroxypyruvate reductase (NADH) (HPYRRx), EC 1.1.1.81
   H+ + Hydroxypyruvate + NADH -> (R)-Glycerate + NAD+  (cytosol)
   Genes: WP_079654139.1

9. Lactaldehyde dehydrogenase (LCADi), EC 1.2.1.22
   H2O + L-Lactaldehyde + NAD+ -> 2 H+ + L-Lactate + NADH  (cytosol)

10. 2-methylcitrate dehydratase (MCITD), EC 4.2.1.79
   2-Methylcitrate -> Cis-2-Methylaconitate + H2O  (cytosol)

11. 2-methylisocitrate dehydratase (MICITDr), EC 4.2.1.99
   Cis-2-Methylaconitate + H2O <-> Methylisocitrate  (cytosol)
   Genes: WP_079654562.1

12. Phosphoglycolate phosphatase (PGLYCP), EC 3.1.3.18
   2-Phosphoglycolate + H2O -> Glycolate + Phosphate  (cytosol)
   Genes: WP_079653666.1

13. Glycolate oxidase (GLYCTO3)
   Glycolate + Menaquinone 8 -> Glyoxylate + Menaquinol 8  (cytosol)
   Genes: WP_079654006.1 and WP_079654552.1

14. Phosphomannomutase (PMANM), EC 5.4.2.8
   D-Mannose 1-phosphate <-> D-Mannose 6-phosphate  (cytosol)
   Genes: WP_079654007.1

15. Pyruvate synthase (POR3b)
   2-Oxobutanoate + CoA + Ferredoxin (oxidized form 4:2) <-> CO2 + H+ + Propanoyl-CoA + Ferredoxin (reduced form 4:2)  (cytosol)

16. Phosphopentomutase (PPM), EC 5.4.2, 5.4.2.2, 5.4.2.7
   Alpha-D-Ribose 1-phosphate <-> Alpha-D-Ribose 5-phosphate  (cytosol)
   Genes: WP_079654007.1

17. UDPglucose 4-epimerase (UDPG4E), EC 5.1.3.2
   UDPglucose <-> UDPgalactose  (cytosol)
   Genes: WP_079654376.1

18. Amylomaltase (maltotriose) (AMALT1), EC 2.4.1.25
   Maltose + Maltotriose -> D-Glucose + Maltotetraose  (cytosol)
   Genes: WP_079653634.1

19. Amylomaltase (maltotetraose) (AMALT2), EC 2.4.1.25
   Maltose + Maltotetraose -> D-Glucose + Maltopentaose  (cytosol)
   Genes: WP_079653634.1

20. Amylomaltase (maltopentaose) (AMALT3), EC 2.4.1.25
   Maltose + Maltopentaose -> D-Glucose + Maltohexaose  (cytosol)
   Genes: WP_079653634.1

21. Amylomaltase (maltohexaose) (AMALT4), EC 2.4.1.25
   Maltose + Maltohexaose -> D-Glucose + Maltoheptaose  (cytosol)
   Genes: WP_079653634.1

22. Maltodextrin phosphorylase (maltoheptaose) (MLTP3), EC 2.4.1.1
   Maltoheptaose + Phosphate <-> D-Glucose 1-phosphate + Maltohexaose  (cytosol)

23. Maltodextrin phosphorylase (maltopentaose) (MLTP1), EC 2.4.1.1
   Maltopentaose + Phosphate <-> D-Glucose 1-phosphate + Maltotetraose  (cytosol)

24. Maltodextrin phosphorylase (maltohexaose) (MLTP2), EC 2.4.1.1
   Maltohexaose + Phosphate <-> D-Glucose 1-phosphate + Maltopentaose  (cytosol)

25. Phosphoglucomutase (PGMT), EC 5.4.2.5
   D-Glucose 1-phosphate <-> D-Glucose 6-phosphate  (cytosol)
   Genes: WP_079654007.1

26. Maltodextrin glucosidase (maltotetraose) (MLTG2)
   H2O + Maltotetraose -> D-Glucose + Maltotriose  (cytosol)

Genes: WP_079653649.1, WP_079653634.1, WP_079653276.1, WP_079653852.1, WP_079654056.1, WP_079654129.1, WP_079654551.1, WP_079654039.1, WP_079654006.1, WP_079654552.1, WP_079654139.1, WP_079654317.1, WP_079654562.1, WP_079653666.1, WP_079654007.1, WP_079654376.1